Organism: Sphingomonas jeddahensis. Proteins placed by automatic annotation (unreviewed entries).

Sub-pathway: L-homocysteine from O-succinyl-L-homoserine
Step 1 of 1. Genes: metZ (SPHI_11240, A0A1V2EXA3)
  O-succinyl-L-homoserine + hydrogen sulfide = L-homocysteine + succinate [RHEA:27826]

Sub-pathway: L-homoserine from L-aspartate
Step 1 of 3: aspartate kinase (EC 2.7.2.4). Genes: ask (SPHI_13510, A0A1V2EVQ4)
  L-aspartate + ATP = 4-phospho-L-aspartate + ADP [RHEA:23776]
Step 2 of 3: aspartate-semialdehyde dehydrogenase (EC 1.2.1.11). Genes: asd2 (SPHI_01310, A0A1V2EXU1)
  L-aspartate 4-semialdehyde + phosphate + NADP(+) = 4-phospho-L-aspartate + NADPH + H(+) [RHEA:24284]

Sub-pathway: L-methionine from L-homocysteine (MetH route)
Step 1 of 1: methionine synthase (EC 2.1.1.13). Genes: metH_1 (SPHI_21920, A0A1V2ESS0)
  (6S)-5-methyl-5,6,7,8-tetrahydrofolate + L-homocysteine = (6S)-5,6,7,8-tetrahydrofolate + L-methionine [RHEA:11172]

Sub-pathway: O-acetyl-L-homoserine from L-homoserine
Step 1 of 1: homoserine O-acetyltransferase (EC 2.3.1.31). Genes: metX (SPHI_11400, A0A1V2EWM6)
  L-homoserine + acetyl-CoA = O-acetyl-L-homoserine + CoA [RHEA:13701]

Not placed at a step:
Other members. Genes: hom (SPHI_20450, A0A1V2ETH1)

Pathway: L-methionine biosynthesis via de novo pathway (amino-acid biosynthesis) in Sphingomonas jeddahensis.
